Pentose phosphate pathway in Nocardia amikacinitolerans NBRC 108937
Subsystem of EMBL GEMs Nocardia amikacinitolerans NBRC 108937, a genome-scale metabolic model of Nocardia amikacinitolerans NBRC 108937. It holds 10 reactions and 10 genes.
The model file names no subsystems; reactions are grouped by the subsystem or pathway that their identifiers have in BiGG, VMH, KEGG or MetaCyc, so a group may be only a fragment of its pathway.

reaction | equation | compartment | EC | gene rule | PMID
Glucose 6-phosphate dehydrogenase | D-Glucose 6-phosphate + Nicotinamide adenine dinucleotide phosphate <-> 6-phospho-D-glucono-1,5-lactone + H+ + Nicotinamide adenine dinucleotide phosphate - reduced | cytosol | 1.1.1.49 | WP_067780449.1 or WP_067783636.1 | -
6-phosphogluconolactonase | 6-phospho-D-glucono-1,5-lactone + H2O -> 6-Phospho-D-gluconate + H+ | cytosol | 3.1.1.31 | WP_067780447.1 | -
Phosphogluconate dehydrogenase | 6-Phospho-D-gluconate + Nicotinamide adenine dinucleotide phosphate -> CO2 + Nicotinamide adenine dinucleotide phosphate - reduced + D-Ribulose 5-phosphate | cytosol | 1.1.1.44 | WP_067778860.1 or WP_067787075.1 | -
Ribulose 5-phosphate 3-epimerase | D-Ribulose 5-phosphate <-> D-Xylulose 5-phosphate | cytosol | 5.1.3.1 | WP_067780383.1 | -
Transketolase | Alpha-D-Ribose 5-phosphate + D-Xylulose 5-phosphate <-> Glyceraldehyde 3-phosphate + Sedoheptulose 7-phosphate | cytosol | 2.2.1.1 | WP_067780455.1 | -
Transaldolase | Glyceraldehyde 3-phosphate + Sedoheptulose 7-phosphate <-> D-Erythrose 4-phosphate + D-Fructose 6-phosphate | cytosol | 2.2.1.2 | WP_067780452.1 | -
Transketolase | D-Erythrose 4-phosphate + D-Xylulose 5-phosphate <-> D-Fructose 6-phosphate + Glyceraldehyde 3-phosphate | cytosol | 2.2.1.1 | WP_067780455.1 | -
Ribose-5-phosphate isomerase | Alpha-D-Ribose 5-phosphate <-> D-Ribulose 5-phosphate | cytosol | 5.3.1.6 | WP_067787476.1 or WP_067791612.1 | -
Glucose 6 phosphate isomerase | D-Glucose 6-phosphate <-> Beta D glucose 6 phosphate | cytosol | 5.3.1.9 | - | -
Beta-D-Glucose-6-phosphate NADP+ 1-oxoreductase | Nicotinamide adenine dinucleotide phosphate + Beta D glucose 6 phosphate -> 6-phospho-D-glucono-1,5-lactone + H+ + Nicotinamide adenine dinucleotide phosphate - reduced | cytosol | 1.1.1.49 | WP_067783636.1 | -